Prostacyclin synthase (Ptgis, UniProt Q62969)

Organism: Rattus norvegicus
EC: 5.3.99.4

Reactions catalysed:
Prostaglandin H2 => Prostaglandin I2

Function:
Catalyzes the isomerization of prostaglandin H2 to prostacyclin (= prostaglandin I2).